One subsystem of KBase model GCF_001507665.1, a genome-scale metabolic model of Deinococcus actinosclerus: 3 reactions and 1 gene.
The model file names no subsystems; reactions are grouped by the subsystem or pathway that their identifiers have in BiGG, VMH, KEGG or MetaCyc, so a group may be only a fragment of its pathway.

- 2 Geranylgeranyl diphosphate → PPi + H+ + Prephytoene diphosphate in the cytosol. Geranylgeranyl-diphosphate:geranylgeranyl-diphosphate geranylgeranyltransferase (EC 2.5.1.32, 2.5.1.99), encoded by AUC44_RS10175. KEGG R02065.
- Prephytoene diphosphate → PPi + H+ + 15-cis-Phytoene in the cytosol. prephytoene diphosphate:geranylgeranyl-diphosphate geranylgeranyltransferase (EC 2.5.1.32), encoded by AUC44_RS10175. KEGG R04218.
- Prephytoene diphosphate → PPi + H+ + Phytoene in the cytosol. prephytoene diphosphate:geranylgeranyl-diphosphate geranylgeranyltransferase (EC 2.5.1.32), encoded by AUC44_RS10175. KEGG R07270.

Subsystem: Carotenoid biosynthesis